Organism: Xenopus tropicalis

Ligands in cell-cell communication lists:
- [this receptor]: listed by ConnectomeDB2025; inferred from the human pair; PMID 15905546

Receptor: gfi1b